phytate degradation I

Organism: Zea mays Ki11
Source: MaizeGDB_E2P2_Ki11 E2P2 pathway table (computationally predicted pathway/genome database)

Identifier: PWY-4702
Pathway class: Phytate Degradation
Evidence in the reference record: experimental
References: PMID 10879469, 12405789

Summary (from the reference record of this pathway):
General Information: Phytate (phytic acid) is the most abundant myo-inositol phosphate (hexakisphosphate) in plant cells. Phytate serves as a storage form of myo-inositol, phosphate and mineral nutrients for utilization during seed germination and seedling growth. It is deposited within single-membrane storage organelles referred to as protein bodies and is usually present as mixed complexes with minerals (K+, Mg2+, Ca2+, Fe2+, Zn2+) known as phytin [PMID 11590064, 8744268]. Up to 80% of the total seed phosphorus is stored in phytin [PMID 15700415]. Although phytate is found in large quantities in seeds, it is also present in other plant tissues and organs such as pollen, roots, tuber and turions (for review see [PMID 14568069]). The potential of phytate to form very stable complexes with mineral and proteins confers upon this molecule its notorious antinutritional properties. Humans and monogastric animals lack the hydrolytic phytases in their digestive tract. Therefore, the high concentrations of phytate in food grains and its ability to chelate mineral cations compromise mineral absorption. Undigested phytate in animal waste also contributes to eutrophication and environmental phosphorus pollution [PMID 11590064, 11906835]. The degradation of phytate is achieved by a group of enzymes called phytases which have been mostly studied in microorganisms and plants. Phytases belong to a special class of phosphomonoesterases and are capable of initiating the stepwise release of phosphate from phytate. Phytases are used to reduce the level of phosphate pollution in areas of intensive animal production. Addition of adequate amounts of microbial phytases in animal feed improves the utilization of phosphate from phytate, allowing for a reduction in inorganic phosphate supplementation in the diets for simple-stomached animals. As a result, the fecal phosphate excretion of these animals may be reduced by up to 50%. Finally, phytases can improve the nutritional value of plant-based foods (especially grains) by increasing the availability of the minerals chelated in phytin. This Pathway in Plants: The degradation of phytate into myo-inositol phosphate intermediates and, finally, myo-inositol, is performed by phytases which catalyze the removal of all the phosphate residues of the phytate molecule in a sequential order. Each myo-inositol intermediate is released from the enzyme and may become a substrate for further hydrolysis [PMID 12405789]. To date two main types of phytases have been described: 3-phytases (myo-inositol hexakisphosphate 3-phosphorylase, EC 3.1.3.8) and 4-phytases (myo-inositol hexakisphosphate 6-phosphorylase, EC 3.1.3.26), which lead to the production of Ins(1,2,4,5,6)P5 and Ins(1,2,3,5,6)P5, respectively, from phytate. The main phytate degradation route elucidated in legumes, cereals, Saccharomyces cerevisiae and Pseudomonas, then, goes from the conversion of either of these two compounds to Ins(1,2,5,6)P4, Ins(1,2,6)P3 and Ins(1,2)P2 [PMID 12405789]. A minor route proceeds through the dephosphorylation of Ins(1,2,3,5,6)P5 to Ins(1,2,3,6)P4. This minor branch results from lesser activities from the same enzymes involved in the catalysis of the reaction of the main branch, rather than that of the activity of a different set of enzymes [PMID 12405789, 10879469]. Note on Inositol Phosphates: Inositol phosphates containing the (1,2,3)-trisphosphate cluster are iron-binding antioxidants [PMID 9034232], and Ins(1,2,3,6)P4 has a structure that is moderately effective in opening calcium channels [PMID 9160166, 8141257]. In addition, Ins(1,2,6)P3 has anti-inflammatory and antisecretory properties.

Steps:
1. phytate + H2O => D-myo-inositol (1,2,3,5,6) pentakisphosphate + phosphate (EC 3.1.3.26; RXN-7241)
   no enzyme is linked to this step in the database
2. D-myo-inositol (1,2,3,5,6) pentakisphosphate + H2O => D-myo-inositol (1,2,3,6) tetrakisphosphate + phosphate (RXN-7247)
   no enzyme is linked to this step in the database
3. D-myo-inositol (1,2,3,6) tetrakisphosphate + H2O => D-myo-inositol (1,2,3) trisphosphate + phosphate (RXN-7248)
   no enzyme is linked to this step in the database
4. D-myo-inositol (1,2,3) trisphosphate + H2O => D-myo-inositol (1,2) bisphosphate + phosphate (EC 3.1.3.62; RXN-7250)
   enzyme: multiple inositol-polyphosphate phosphatase, encoded by Zm00030ab062220
5. D-myo-inositol (1,2,3,6) tetrakisphosphate + H2O => D-myo-inositol (1,2,6) trisphosphate + phosphate (RXN-7249)
   no enzyme is linked to this step in the database
   follows step 2
6. phytate + H2O => D-myo-inositol (1,2,4,5,6)-pentakisphosphate + phosphate (EC 3.1.3.8; RXN0-1001)
   enzyme: 3-phytase, encoded by Zm00030ab064220, Zm00030ab176860
7. D-myo-inositol (1,2,4,5,6)-pentakisphosphate + H2O => D-myo-inositol (1,2,5,6) tetrakisphosphate + phosphate (RXN-7243)
   no enzyme is linked to this step in the database
8. D-myo-inositol (1,2,3,5,6) pentakisphosphate + H2O => D-myo-inositol (1,2,5,6) tetrakisphosphate + phosphate (RXN-7242)
   no enzyme is linked to this step in the database
   follows step 1
9. D-myo-inositol (1,2,5,6) tetrakisphosphate + H2O => D-myo-inositol (1,2,6) trisphosphate + phosphate (RXN-7244)
   no enzyme is linked to this step in the database
   follows step 7
10. D-myo-inositol (1,2,6) trisphosphate + H2O => D-myo-inositol (1,2) bisphosphate + phosphate (RXN-7245)
   no enzyme is linked to this step in the database
   follows step 5
11. D-myo-inositol (1,2) bisphosphate + H2O => 1D-myo-inositol 1-monophosphate + phosphate (EC 3.1.3; RXN-7251)
   no enzyme is linked to this step in the database
   follows step 4
12. H2O + 1D-myo-inositol 1-monophosphate => myo-inositol + phosphate (EC 3.1.3.25; RXN0-5408)
   no enzyme is linked to this step in the database
13. D-myo-inositol (1,2) bisphosphate + H2O => 1D-myo-inositol 2-monophosphate + phosphate (EC 3.1.3.62; RXN-7246)
   no enzyme is linked to this step in the database
   follows step 4, 10
14. 1D-myo-inositol 2-monophosphate + H2O => myo-inositol + phosphate (EC 3.1.3.25; RXN-7253)
   enzyme: inositol-phosphate phosphatase, encoded by Zm00030ab049460, Zm00030ab205430, Zm00030ab208630, Zm00030ab335450

Genes (7): Zm00030ab062220, Zm00030ab064220, Zm00030ab176860, Zm00030ab049460, Zm00030ab205430, Zm00030ab208630, Zm00030ab335450
